Nucleotide excision repair - Nitrosomonas stercoris
KEGG pathway nst03420
Organism: Nitrosomonas stercoris (Prokaryotes > Bacteria > Betaproteobacteria > Nitrosomonas)
Derived from the reference map by orthology, which does not show that the pathway is active here.
Class: Genetic Information Processing > Replication and repair

Nucleotide excision repair (NER) is a mechanism to recognize and repair bulky DNA damage caused by compounds, environmental carcinogens, and exposure to UV-light. In humans hereditary defects in the NER pathway are linked to at least three diseases: xeroderma pigmentosum (XP), Cockayne syndrome (CS), and trichothiodystrophy (TTD). The repair of damaged DNA involves at least 30 polypeptides within two different sub-pathways of NER known as transcription-coupled repair (TCR-NER) and global genome repair (GGR-NER). TCR refers to the expedited repair of lesions located in the actively transcribed strand of genes by RNA polymerase II (RNAP II). In GGR-NER the first step of damage recognition involves XPC-hHR23B complex together with XPE complex (in prokaryotes, uvrAB complex). The following steps of GGR-NER and TCR-NER are similar.

Genes:
- Nstercoris_00891: transcription-repair-coupling factor [K03723; EC 5.6.2.4]
- Nstercoris_00799: UvrABC system protein A [K03701]
- Nstercoris_01931: UvrABC system protein B [K03702]
- Nstercoris_02126: UvrABC system protein C [K03703]
- Nstercoris_01707: DNA helicase II [K03657; EC 5.6.2.4]
- Nstercoris_01712: DNA polymerase I [K02335; EC 2.7.7.7]
- Nstercoris_02138: DNA ligase [K01972; EC 6.5.1.2]
